Monobactam biosynthesis - Rothia mucilaginosa
KEGG pathway rmu00261
Organism: Rothia mucilaginosa (Prokaryotes > Bacteria > Actinomycetota > Rothia)
Derived from the reference map by orthology, which does not show that the pathway is active here.
Class: Metabolism > Biosynthesis of other secondary metabolites

[Reactions]
  L-Aspartate => 4-Phospho-L-aspartate. ATP + L-Aspartate <=> ADP + 4-Phospho-L-aspartate (R00480, EC 2.7.2.4). Catalysed by aspartate kinase: RMDY18_17740.
  Pyruvate + L-Aspartate 4-semialdehyde => (2S,4S)-4-Hydroxy-2,3,4,5-tetrahydrodipicolinate. L-Aspartate 4-semialdehyde + Pyruvate <=> (2S,4S)-4-Hydroxy-2,3,4,5-tetrahydrodipicolinate + H2O (R10147, EC 4.3.3.7). Catalysed by 4-hydroxy-tetrahydrodipicolinate synthase: RMDY18_14620.
  (2S,4S)-4-Hydroxy-2,3,4,5-tetrahydrodipicolinate => 2,3,4,5-Tetrahydrodipicolinate. 2,3,4,5-Tetrahydrodipicolinate + NAD+ + H2O <=> (2S,4S)-4-Hydroxy-2,3,4,5-tetrahydrodipicolinate + NADH + H+ (R04198, EC 1.17.1.8). Catalysed by 4-hydroxy-tetrahydrodipicolinate reductase: RMDY18_14640.
  (2S,4S)-4-Hydroxy-2,3,4,5-tetrahydrodipicolinate => 2,3,4,5-Tetrahydrodipicolinate. 2,3,4,5-Tetrahydrodipicolinate + NADP+ + H2O <=> (2S,4S)-4-Hydroxy-2,3,4,5-tetrahydrodipicolinate + NADPH + H+ (R04199, EC 1.17.1.8). Catalysed by 4-hydroxy-tetrahydrodipicolinate reductase: RMDY18_14640.

[Other genes on the map]
  RMDY18_04100: aspartate-semialdehyde dehydrogenase [K00133; EC 1.2.1.11]
